Gut microbiome atlas model msp_0937: Phosphonate and phosphinate metabolism
Organism: unclassified Sutterellaceae (metagenomic species pangenome msp_0937)
6 reactions.
The model file names no subsystems; reactions are grouped by the subsystem or pathway that their identifiers have in BiGG, VMH, KEGG or MetaCyc, so a group may be only a fragment of its pathway.

- H2O + Fosfonet => Phosphate + Acetate in the cytosol. Phosphonoacetate phosphonohydrolase (EC 3.11.1.2), no gene assigned.
- Phosphoenolpyruvate => H+ + 3-Phosphonopyruvate in the cytosol. Phosphoenolpyruvate 2,3-phosphonomutase (EC 5.4.2.9), no gene assigned.
- Pyruvate + Ciliatine <=> L-Alanine + Phosphonoacetaldehyde in the cytosol. (2-Aminoethyl)phosphonate:pyruvate aminotransferase (EC 2.6.1.37), no gene assigned.
- H2O + Phosphonoacetaldehyde => Phosphate + Acetaldehyde in the cytosol. 2-Phosphonoacetaldehyde phosphonohydrolase (EC 3.11.1.1), no gene assigned.
- CTP + H+ + Ciliatine <=> PPi + CMPciliatine in the cytosol. CTP:ethanolamine-phosphate cytidylyltransferase (EC 2.7.7.14), no gene assigned.
- Acetyl-CoA + Demethylphosphinothricin <=> CoA + N-Adpt in the cytosol. acetyl-CoA:demethylphosphinothricin N-acetyltransferase (EC 2.3.1.-, 2.3.1.183), no gene assigned.